Organism: Bos taurus

Receptors in cell-cell communication lists:
- LDLR (Low-density lipoprotein receptor): listed by ConnectomeDB2025; inferred from the human pair; PMID 34508778

Ligand: ASGR1